Biosynthesis of various plant secondary metabolites - Olivibacter sp. LS-1
KEGG pathway oli00999
Organism: Olivibacter sp. LS-1 (Prokaryotes > Bacteria > Bacteroidota > Olivibacter)
Projected from a reference pathway through KEGG orthologs, so not all of it need apply to this organism.
Class: Metabolism > Biosynthesis of other secondary metabolites

Reactions:
* L-Methionine => S-Adenosyl-L-methionine. Orthophosphate + Diphosphate + S-Adenosyl-L-methionine <=> ATP + L-Methionine + H2O (R00177, EC 2.5.1.6). Catalysed by S-adenosylmethionine synthetase: FKG96_04830.
* cis-beta-D-Glucosyl-2-hydroxycinnamate => cis-2-Hydroxycinnamate. cis-beta-D-Glucosyl-2-hydroxycinnamate + H2O <=> cis-2-Hydroxycinnamate + D-Glucose (R04998, EC 3.2.1.21). Catalysed by beta-glucosidase: bglX (FKG96_04050), FKG96_13475; beta-glucosidase: FKG96_16900.
